Efferocytosis - Desulforamulus ruminis
KEGG pathway dru04148
Organism: Desulforamulus ruminis (Prokaryotes > Bacteria > Clostridia > Desulforamulus)
Genes are placed on KEGG's reference pathway by orthology. The organism may not use every step.
Class: Cellular Processes > Transport and catabolism

Genes
  Desru_3810: arginase [K01476; EC 3.5.3.1]
  Desru_2167: Lysine decarboxylase [K01581; EC 4.1.1.17]
